Ciclev10033578m.g targets
Citrus clementina, PlantRegMap

Method: promoter scan with the factor's binding motif, no further support

Genes with the motif in their promoter (1123):
Ciclev10000009m.g, Ciclev10000080m.g, Ciclev10000093m.g, Ciclev10000146m.g, Ciclev10000159m.g, Ciclev10000172m.g, Ciclev10000237m.g, Ciclev10000250m.g, Ciclev10000289m.g, Ciclev10000312m.g, Ciclev10000424m.g, Ciclev10000468m.g, Ciclev10000541m.g, Ciclev10000570m.g, Ciclev10000597m.g, Ciclev10000605m.g, Ciclev10000659m.g, Ciclev10000727m.g, Ciclev10000736m.g, Ciclev10000751m.g, Ciclev10000813m.g, Ciclev10000831m.g, Ciclev10000835m.g, Ciclev10000871m.g, Ciclev10000889m.g,
Ciclev10000917m.g, Ciclev10001017m.g, Ciclev10001021m.g, Ciclev10001035m.g, Ciclev10001046m.g, Ciclev10001105m.g, Ciclev10001116m.g, Ciclev10001118m.g, Ciclev10001140m.g, Ciclev10001154m.g, Ciclev10001194m.g, Ciclev10001305m.g, Ciclev10001415m.g, Ciclev10001478m.g, Ciclev10001488m.g, Ciclev10001495m.g, Ciclev10001546m.g, Ciclev10001571m.g, Ciclev10001583m.g, Ciclev10001613m.g, Ciclev10001644m.g, Ciclev10001679m.g, Ciclev10001730m.g, Ciclev10001754m.g, Ciclev10001764m.g,
Ciclev10001766m.g, Ciclev10001767m.g, Ciclev10001818m.g, Ciclev10001886m.g, Ciclev10001927m.g, Ciclev10001943m.g, Ciclev10001965m.g, Ciclev10001979m.g, Ciclev10002009m.g, Ciclev10002021m.g, Ciclev10002041m.g, Ciclev10002205m.g, Ciclev10002208m.g, Ciclev10002280m.g, Ciclev10002321m.g, Ciclev10002423m.g, Ciclev10002449m.g, Ciclev10002484m.g, Ciclev10002504m.g, Ciclev10002560m.g, Ciclev10002675m.g, Ciclev10002690m.g, Ciclev10002705m.g, Ciclev10002743m.g, Ciclev10002852m.g,
Ciclev10002859m.g, Ciclev10002881m.g, Ciclev10002910m.g, Ciclev10002916m.g, Ciclev10002925m.g, Ciclev10002938m.g, Ciclev10002991m.g, Ciclev10002994m.g, Ciclev10003010m.g, Ciclev10003018m.g, Ciclev10003030m.g, Ciclev10003057m.g, Ciclev10003095m.g, Ciclev10003098m.g, Ciclev10003104m.g, Ciclev10003179m.g, Ciclev10003203m.g, Ciclev10003259m.g, Ciclev10003331m.g, Ciclev10003339m.g, Ciclev10003342m.g, Ciclev10003350m.g, Ciclev10003379m.g, Ciclev10003404m.g, Ciclev10003432m.g,
Ciclev10003445m.g, Ciclev10003449m.g, Ciclev10003474m.g, Ciclev10003476m.g, Ciclev10003491m.g, Ciclev10003530m.g, Ciclev10003544m.g, Ciclev10003565m.g, Ciclev10003619m.g, Ciclev10003625m.g, Ciclev10003643m.g, Ciclev10003691m.g, Ciclev10003696m.g, Ciclev10003754m.g, Ciclev10003827m.g, Ciclev10003840m.g, Ciclev10003846m.g, Ciclev10003875m.g, Ciclev10003913m.g, Ciclev10003971m.g, Ciclev10004034m.g, Ciclev10004097m.g, Ciclev10004117m.g, Ciclev10004152m.g, Ciclev10004200m.g,
Ciclev10004207m.g, Ciclev10004216m.g, Ciclev10004232m.g, Ciclev10004237m.g, Ciclev10004254m.g, Ciclev10004277m.g, Ciclev10004290m.g, Ciclev10004302m.g, Ciclev10004304m.g, Ciclev10004313m.g, Ciclev10004329m.g, Ciclev10004330m.g, Ciclev10004351m.g, Ciclev10004405m.g, Ciclev10004544m.g, Ciclev10004584m.g, Ciclev10004603m.g, Ciclev10004604m.g, Ciclev10004629m.g, Ciclev10004630m.g, Ciclev10004632m.g, Ciclev10004639m.g, Ciclev10004776m.g, Ciclev10004817m.g, Ciclev10004861m.g,
Ciclev10004873m.g, Ciclev10004983m.g, Ciclev10005073m.g, Ciclev10005079m.g, Ciclev10005129m.g, Ciclev10005136m.g, Ciclev10005148m.g, Ciclev10005158m.g, Ciclev10005284m.g, Ciclev10005297m.g, Ciclev10005298m.g, Ciclev10005303m.g, Ciclev10005357m.g, Ciclev10005501m.g, Ciclev10005512m.g, Ciclev10005526m.g, Ciclev10005604m.g, Ciclev10005715m.g, Ciclev10005768m.g, Ciclev10005843m.g, Ciclev10005858m.g, Ciclev10005859m.g, Ciclev10005872m.g, Ciclev10005894m.g, Ciclev10005900m.g,
Ciclev10005922m.g, Ciclev10005941m.g, Ciclev10005943m.g, Ciclev10005968m.g, Ciclev10005973m.g, Ciclev10006014m.g, Ciclev10006115m.g, Ciclev10006136m.g, Ciclev10006137m.g, Ciclev10006140m.g, Ciclev10006161m.g, Ciclev10006185m.g, Ciclev10006241m.g, Ciclev10006263m.g, Ciclev10006333m.g, Ciclev10006380m.g, Ciclev10006386m.g, Ciclev10006402m.g, Ciclev10006478m.g, Ciclev10006480m.g, Ciclev10006483m.g, Ciclev10006490m.g, Ciclev10006525m.g, Ciclev10006561m.g, Ciclev10006590m.g,
Ciclev10006627m.g, Ciclev10006642m.g, Ciclev10006648m.g, Ciclev10006692m.g, Ciclev10006705m.g, Ciclev10006706m.g, Ciclev10006721m.g, Ciclev10006738m.g, Ciclev10006764m.g, Ciclev10006779m.g, Ciclev10006852m.g, Ciclev10006854m.g, Ciclev10006856m.g, Ciclev10006858m.g, Ciclev10006891m.g, Ciclev10006893m.g, Ciclev10006984m.g, Ciclev10006987m.g, Ciclev10007007m.g, Ciclev10007030m.g, Ciclev10007087m.g, Ciclev10007134m.g, Ciclev10007255m.g, Ciclev10007261m.g, Ciclev10007273m.g,
Ciclev10007291m.g, Ciclev10007293m.g, Ciclev10007298m.g, Ciclev10007340m.g, Ciclev10007420m.g, Ciclev10007443m.g, Ciclev10007471m.g, Ciclev10007518m.g, Ciclev10007546m.g, Ciclev10007547m.g, Ciclev10007561m.g, Ciclev10007590m.g, Ciclev10007594m.g, Ciclev10007637m.g, Ciclev10007657m.g, Ciclev10007707m.g, Ciclev10007765m.g, Ciclev10007796m.g, Ciclev10007818m.g, Ciclev10007883m.g, Ciclev10007892m.g, Ciclev10008071m.g, Ciclev10008085m.g, Ciclev10008092m.g, Ciclev10008106m.g,
Ciclev10008116m.g, Ciclev10008144m.g, Ciclev10008248m.g, Ciclev10008310m.g, Ciclev10008406m.g, Ciclev10008411m.g, Ciclev10008435m.g, Ciclev10008480m.g, Ciclev10008518m.g, Ciclev10008537m.g, Ciclev10008568m.g, Ciclev10008661m.g, Ciclev10008747m.g, Ciclev10008766m.g, Ciclev10008768m.g, Ciclev10008796m.g, Ciclev10008839m.g, Ciclev10008867m.g, Ciclev10008917m.g, Ciclev10008923m.g, Ciclev10008993m.g, Ciclev10009066m.g, Ciclev10009204m.g, Ciclev10009227m.g, Ciclev10009294m.g,
Ciclev10009310m.g, Ciclev10009344m.g, Ciclev10009362m.g, Ciclev10009415m.g, Ciclev10009422m.g, Ciclev10009448m.g, Ciclev10009767m.g, Ciclev10009863m.g, Ciclev10009866m.g, Ciclev10009869m.g, Ciclev10009900m.g, Ciclev10009914m.g, Ciclev10009939m.g, Ciclev10009955m.g, Ciclev10009973m.g, Ciclev10009985m.g, Ciclev10009996m.g, Ciclev10010014m.g, Ciclev10010016m.g, Ciclev10010020m.g, Ciclev10010086m.g, Ciclev10010100m.g, Ciclev10010175m.g, Ciclev10010179m.g, Ciclev10010203m.g,
Ciclev10010227m.g, Ciclev10010257m.g, Ciclev10010276m.g, Ciclev10010283m.g, Ciclev10010291m.g, Ciclev10010299m.g, Ciclev10010315m.g, Ciclev10010336m.g, Ciclev10010338m.g, Ciclev10010382m.g, Ciclev10010391m.g, Ciclev10010412m.g, Ciclev10010459m.g, Ciclev10010479m.g, Ciclev10010492m.g, Ciclev10010497m.g, Ciclev10010503m.g, Ciclev10010522m.g, Ciclev10010529m.g, Ciclev10010534m.g, Ciclev10010540m.g, Ciclev10010568m.g, Ciclev10010635m.g, Ciclev10010657m.g, Ciclev10010717m.g,
Ciclev10010719m.g, Ciclev10010819m.g, Ciclev10010823m.g, Ciclev10010866m.g, Ciclev10010884m.g, Ciclev10010914m.g, Ciclev10010916m.g, Ciclev10010954m.g, Ciclev10011020m.g, Ciclev10011061m.g, Ciclev10011084m.g, Ciclev10011139m.g, Ciclev10011153m.g, Ciclev10011190m.g, Ciclev10011241m.g, Ciclev10011246m.g, Ciclev10011254m.g, Ciclev10011258m.g, Ciclev10011277m.g, Ciclev10011285m.g, Ciclev10011287m.g, Ciclev10011313m.g, Ciclev10011319m.g, Ciclev10011342m.g, Ciclev10011356m.g,
Ciclev10011371m.g, Ciclev10011401m.g, Ciclev10011472m.g, Ciclev10011479m.g, Ciclev10011494m.g, Ciclev10011570m.g, Ciclev10011580m.g, Ciclev10011620m.g, Ciclev10011710m.g, Ciclev10011712m.g, Ciclev10011761m.g, Ciclev10011878m.g, Ciclev10011934m.g, Ciclev10011995m.g, Ciclev10011998m.g, Ciclev10012043m.g, Ciclev10012049m.g, Ciclev10012055m.g, Ciclev10012150m.g, Ciclev10012160m.g, Ciclev10012199m.g, Ciclev10012202m.g, Ciclev10012247m.g, Ciclev10012248m.g, Ciclev10012260m.g,
Ciclev10012288m.g, Ciclev10012320m.g, Ciclev10012325m.g, Ciclev10012400m.g, Ciclev10012432m.g, Ciclev10012484m.g, Ciclev10012589m.g, Ciclev10012636m.g, Ciclev10012644m.g, Ciclev10012654m.g, Ciclev10012677m.g, Ciclev10012695m.g, Ciclev10012768m.g, Ciclev10012815m.g, Ciclev10012835m.g, Ciclev10012886m.g, Ciclev10012959m.g, Ciclev10012971m.g, Ciclev10013015m.g, Ciclev10013033m.g, Ciclev10013048m.g, Ciclev10013051m.g, Ciclev10013116m.g, Ciclev10013130m.g, Ciclev10013206m.g,
Ciclev10013277m.g, Ciclev10013296m.g, Ciclev10013328m.g, Ciclev10013335m.g, Ciclev10013338m.g, Ciclev10013354m.g, Ciclev10013356m.g, Ciclev10013387m.g, Ciclev10013391m.g, Ciclev10013411m.g, Ciclev10013431m.g, Ciclev10013550m.g, Ciclev10013563m.g, Ciclev10013572m.g, Ciclev10013619m.g, Ciclev10013649m.g, Ciclev10013656m.g, Ciclev10013685m.g, Ciclev10013687m.g, Ciclev10013736m.g, Ciclev10013747m.g, Ciclev10013759m.g, Ciclev10013772m.g, Ciclev10013805m.g, Ciclev10013808m.g,
Ciclev10013848m.g, Ciclev10013870m.g, Ciclev10013880m.g, Ciclev10013886m.g, Ciclev10013888m.g, Ciclev10013889m.g, Ciclev10013901m.g, Ciclev10013990m.g, Ciclev10014049m.g, Ciclev10014057m.g, Ciclev10014064m.g, Ciclev10014155m.g, Ciclev10014191m.g, Ciclev10014212m.g, Ciclev10014224m.g, Ciclev10014232m.g, Ciclev10014255m.g, Ciclev10014282m.g, Ciclev10014300m.g, Ciclev10014449m.g, Ciclev10014450m.g, Ciclev10014475m.g, Ciclev10014485m.g, Ciclev10014624m.g, Ciclev10014680m.g,
Ciclev10014698m.g, Ciclev10014703m.g, Ciclev10014776m.g, Ciclev10014785m.g, Ciclev10014804m.g, Ciclev10014807m.g, Ciclev10014853m.g, Ciclev10014883m.g, Ciclev10014916m.g, Ciclev10014940m.g, Ciclev10014942m.g, Ciclev10014944m.g, Ciclev10014958m.g, Ciclev10014962m.g, Ciclev10015022m.g, Ciclev10015023m.g, Ciclev10015031m.g, Ciclev10015037m.g, Ciclev10015043m.g, Ciclev10015049m.g, Ciclev10015055m.g, Ciclev10015058m.g, Ciclev10015117m.g, Ciclev10015120m.g, Ciclev10015126m.g,
Ciclev10015129m.g, Ciclev10015161m.g, Ciclev10015216m.g, Ciclev10015376m.g, Ciclev10015379m.g, Ciclev10015391m.g, Ciclev10015448m.g, Ciclev10015469m.g, Ciclev10015510m.g, Ciclev10015514m.g, Ciclev10015527m.g, Ciclev10015568m.g, Ciclev10015606m.g, Ciclev10015608m.g, Ciclev10015629m.g, Ciclev10015641m.g, Ciclev10015656m.g, Ciclev10015688m.g, Ciclev10015695m.g, Ciclev10015729m.g, Ciclev10015760m.g, Ciclev10015767m.g, Ciclev10015841m.g, Ciclev10015870m.g, Ciclev10015960m.g,
Ciclev10015966m.g, Ciclev10016013m.g, Ciclev10016069m.g, Ciclev10016094m.g, Ciclev10016095m.g, Ciclev10016106m.g, Ciclev10016109m.g, Ciclev10016126m.g, Ciclev10016176m.g, Ciclev10016214m.g, Ciclev10016281m.g, Ciclev10016356m.g, Ciclev10016512m.g, Ciclev10016567m.g, Ciclev10016612m.g, Ciclev10016655m.g, Ciclev10016755m.g, Ciclev10016863m.g, Ciclev10016917m.g, Ciclev10016927m.g, Ciclev10016988m.g, Ciclev10016993m.g, Ciclev10017054m.g, Ciclev10017174m.g, Ciclev10017195m.g,
Ciclev10017207m.g, Ciclev10017221m.g, Ciclev10017229m.g, Ciclev10017245m.g, Ciclev10017248m.g, Ciclev10017265m.g, Ciclev10017299m.g, Ciclev10017306m.g, Ciclev10017312m.g, Ciclev10017340m.g, Ciclev10017368m.g, Ciclev10017380m.g, Ciclev10017390m.g, Ciclev10017475m.g, Ciclev10017487m.g, Ciclev10017554m.g, Ciclev10017587m.g, Ciclev10017613m.g, Ciclev10017632m.g, Ciclev10017650m.g, Ciclev10017652m.g, Ciclev10017657m.g, Ciclev10017712m.g, Ciclev10017748m.g, Ciclev10017753m.g,
Ciclev10017765m.g, Ciclev10017775m.g, Ciclev10017866m.g, Ciclev10017890m.g, Ciclev10018000m.g, Ciclev10018003m.g, Ciclev10018032m.g, Ciclev10018080m.g, Ciclev10018115m.g, Ciclev10018121m.g, Ciclev10018123m.g, Ciclev10018133m.g, Ciclev10018224m.g, Ciclev10018231m.g, Ciclev10018254m.g, Ciclev10018279m.g, Ciclev10018327m.g, Ciclev10018328m.g, Ciclev10018477m.g, Ciclev10018514m.g, Ciclev10018531m.g, Ciclev10018538m.g, Ciclev10018558m.g, Ciclev10018610m.g, Ciclev10018617m.g,
Ciclev10018651m.g, Ciclev10018700m.g, Ciclev10018741m.g, Ciclev10018750m.g, Ciclev10018788m.g, Ciclev10018794m.g, Ciclev10018840m.g, Ciclev10018854m.g, Ciclev10018866m.g, Ciclev10018876m.g, Ciclev10018892m.g, Ciclev10018899m.g, Ciclev10018921m.g, Ciclev10018923m.g, Ciclev10018930m.g, Ciclev10018965m.g, Ciclev10019005m.g, Ciclev10019077m.g, Ciclev10019107m.g, Ciclev10019136m.g, Ciclev10019221m.g, Ciclev10019223m.g, Ciclev10019225m.g, Ciclev10019231m.g, Ciclev10019258m.g,
Ciclev10019278m.g, Ciclev10019280m.g, Ciclev10019321m.g, Ciclev10019374m.g, Ciclev10019403m.g, Ciclev10019411m.g, Ciclev10019470m.g, Ciclev10019503m.g, Ciclev10019513m.g, Ciclev10019524m.g, Ciclev10019534m.g, Ciclev10019565m.g, Ciclev10019596m.g, Ciclev10019649m.g, Ciclev10019658m.g, Ciclev10019738m.g, Ciclev10019793m.g, Ciclev10019809m.g, Ciclev10019826m.g, Ciclev10019828m.g, Ciclev10019844m.g, Ciclev10019852m.g, Ciclev10019859m.g, Ciclev10019903m.g, Ciclev10019932m.g,
Ciclev10019938m.g, Ciclev10019950m.g, Ciclev10019975m.g, Ciclev10020110m.g, Ciclev10020127m.g, Ciclev10020130m.g, Ciclev10020148m.g, Ciclev10020166m.g, Ciclev10020171m.g, Ciclev10020196m.g, Ciclev10020210m.g, Ciclev10020223m.g, Ciclev10020253m.g, Ciclev10020271m.g, Ciclev10020276m.g, Ciclev10020286m.g, Ciclev10020292m.g, Ciclev10020318m.g, Ciclev10020342m.g, Ciclev10020352m.g, Ciclev10020368m.g, Ciclev10020385m.g, Ciclev10020399m.g, Ciclev10020409m.g, Ciclev10020420m.g,
Ciclev10020460m.g, Ciclev10020471m.g, Ciclev10020503m.g, Ciclev10020505m.g, Ciclev10020507m.g, Ciclev10020548m.g, Ciclev10020581m.g, Ciclev10020620m.g, Ciclev10020622m.g, Ciclev10020662m.g, Ciclev10020691m.g, Ciclev10020704m.g, Ciclev10020737m.g, Ciclev10020850m.g, Ciclev10020868m.g, Ciclev10020923m.g, Ciclev10020949m.g, Ciclev10020979m.g, Ciclev10020980m.g, Ciclev10020988m.g, Ciclev10021006m.g, Ciclev10021040m.g, Ciclev10021073m.g, Ciclev10021116m.g, Ciclev10021128m.g,
Ciclev10021209m.g, Ciclev10021220m.g, Ciclev10021316m.g, Ciclev10021389m.g, Ciclev10021422m.g, Ciclev10021430m.g, Ciclev10021443m.g, Ciclev10021450m.g, Ciclev10021518m.g, Ciclev10021546m.g, Ciclev10021843m.g, Ciclev10021867m.g, Ciclev10021874m.g, Ciclev10021886m.g, Ciclev10021922m.g, Ciclev10021946m.g, Ciclev10021995m.g, Ciclev10022084m.g, Ciclev10022085m.g, Ciclev10022133m.g, Ciclev10022220m.g, Ciclev10022296m.g, Ciclev10022348m.g, Ciclev10022359m.g, Ciclev10022373m.g,
Ciclev10022375m.g, Ciclev10022388m.g, Ciclev10022416m.g, Ciclev10022419m.g, Ciclev10022476m.g, Ciclev10022485m.g, Ciclev10022530m.g, Ciclev10022536m.g, Ciclev10022542m.g, Ciclev10022576m.g, Ciclev10022585m.g, Ciclev10022634m.g, Ciclev10022656m.g, Ciclev10022675m.g, Ciclev10022680m.g, Ciclev10022720m.g, Ciclev10022740m.g, Ciclev10022762m.g, Ciclev10022763m.g, Ciclev10022781m.g, Ciclev10022889m.g, Ciclev10022894m.g, Ciclev10022924m.g, Ciclev10022990m.g, Ciclev10023002m.g,
Ciclev10023045m.g, Ciclev10023060m.g, Ciclev10023066m.g, Ciclev10023107m.g, Ciclev10023160m.g, Ciclev10023197m.g, Ciclev10023235m.g, Ciclev10023278m.g, Ciclev10023282m.g, Ciclev10023308m.g, Ciclev10023343m.g, Ciclev10023388m.g, Ciclev10023394m.g, Ciclev10023402m.g, Ciclev10023427m.g, Ciclev10023440m.g, Ciclev10023444m.g, Ciclev10023475m.g, Ciclev10023476m.g, Ciclev10023490m.g, Ciclev10023532m.g, Ciclev10023536m.g, Ciclev10023596m.g, Ciclev10023604m.g, Ciclev10023605m.g,
Ciclev10023610m.g, Ciclev10023632m.g, Ciclev10023682m.g, Ciclev10023701m.g, Ciclev10023718m.g, Ciclev10023781m.g, Ciclev10023800m.g, Ciclev10023803m.g, Ciclev10023890m.g, Ciclev10023932m.g, Ciclev10023937m.g, Ciclev10023948m.g, Ciclev10023960m.g, Ciclev10023962m.g, Ciclev10023969m.g, Ciclev10023990m.g, Ciclev10024008m.g, Ciclev10024029m.g, Ciclev10024039m.g, Ciclev10024047m.g, Ciclev10024060m.g, Ciclev10024091m.g, Ciclev10024113m.g, Ciclev10024142m.g, Ciclev10024166m.g,
Ciclev10024181m.g, Ciclev10024217m.g, Ciclev10024227m.g, Ciclev10024259m.g, Ciclev10024277m.g, Ciclev10024283m.g, Ciclev10024310m.g, Ciclev10024312m.g, Ciclev10024333m.g, Ciclev10024421m.g, Ciclev10024439m.g, Ciclev10024443m.g, Ciclev10024484m.g, Ciclev10024512m.g, Ciclev10024528m.g, Ciclev10024534m.g, Ciclev10024541m.g, Ciclev10024543m.g, Ciclev10024584m.g, Ciclev10024588m.g, Ciclev10024589m.g, Ciclev10024590m.g, Ciclev10024667m.g, Ciclev10024689m.g, Ciclev10024699m.g,
Ciclev10024729m.g, Ciclev10024779m.g, Ciclev10024784m.g, Ciclev10024817m.g, Ciclev10024822m.g, Ciclev10024837m.g, Ciclev10024838m.g, Ciclev10024848m.g, Ciclev10024854m.g, Ciclev10024873m.g, Ciclev10024877m.g, Ciclev10024939m.g, Ciclev10024979m.g, Ciclev10024982m.g, Ciclev10024990m.g, Ciclev10025008m.g, Ciclev10025023m.g, Ciclev10025029m.g, Ciclev10025057m.g, Ciclev10025070m.g, Ciclev10025075m.g, Ciclev10025081m.g, Ciclev10025103m.g, Ciclev10025127m.g, Ciclev10025195m.g,
Ciclev10025206m.g, Ciclev10025214m.g, Ciclev10025216m.g, Ciclev10025268m.g, Ciclev10025289m.g, Ciclev10025311m.g, Ciclev10025341m.g, Ciclev10025343m.g, Ciclev10025507m.g, Ciclev10025572m.g, Ciclev10025622m.g, Ciclev10025683m.g, Ciclev10025685m.g, Ciclev10025690m.g, Ciclev10025732m.g, Ciclev10025761m.g, Ciclev10025762m.g, Ciclev10025792m.g, Ciclev10025798m.g, Ciclev10025810m.g, Ciclev10025862m.g, Ciclev10025927m.g, Ciclev10025952m.g, Ciclev10025991m.g, Ciclev10026087m.g,
Ciclev10026097m.g, Ciclev10026100m.g, Ciclev10026117m.g, Ciclev10026129m.g, Ciclev10026228m.g, Ciclev10026243m.g, Ciclev10026336m.g, Ciclev10026350m.g, Ciclev10026363m.g, Ciclev10026365m.g, Ciclev10026383m.g, Ciclev10026391m.g, Ciclev10026517m.g, Ciclev10026580m.g, Ciclev10026585m.g, Ciclev10026636m.g, Ciclev10026655m.g, Ciclev10026672m.g, Ciclev10026685m.g, Ciclev10026688m.g, Ciclev10026755m.g, Ciclev10026841m.g, Ciclev10026848m.g, Ciclev10026863m.g, Ciclev10026876m.g,
Ciclev10026887m.g, Ciclev10026964m.g, Ciclev10026994m.g, Ciclev10026997m.g, Ciclev10027024m.g, Ciclev10027070m.g, Ciclev10027107m.g, Ciclev10027111m.g, Ciclev10027122m.g, Ciclev10027142m.g, Ciclev10027144m.g, Ciclev10027186m.g, Ciclev10027241m.g, Ciclev10027270m.g, Ciclev10027302m.g, Ciclev10027344m.g, Ciclev10027346m.g, Ciclev10027358m.g, Ciclev10027379m.g, Ciclev10027390m.g, Ciclev10027393m.g, Ciclev10027435m.g, Ciclev10027445m.g, Ciclev10027458m.g, Ciclev10027473m.g,
Ciclev10027474m.g, Ciclev10027501m.g, Ciclev10027504m.g, Ciclev10027511m.g, Ciclev10027582m.g, Ciclev10027601m.g, Ciclev10027662m.g, Ciclev10027680m.g, Ciclev10027683m.g, Ciclev10027694m.g, Ciclev10027697m.g, Ciclev10027721m.g, Ciclev10027752m.g, Ciclev10027755m.g, Ciclev10027760m.g, Ciclev10027763m.g, Ciclev10027797m.g, Ciclev10027816m.g, Ciclev10027828m.g, Ciclev10027835m.g, Ciclev10027853m.g, Ciclev10027871m.g, Ciclev10027979m.g, Ciclev10027988m.g, Ciclev10028159m.g,
Ciclev10028170m.g, Ciclev10028174m.g, Ciclev10028188m.g, Ciclev10028291m.g, Ciclev10028298m.g, Ciclev10028310m.g, Ciclev10028324m.g, Ciclev10028346m.g, Ciclev10028386m.g, Ciclev10028403m.g, Ciclev10028404m.g, Ciclev10028441m.g, Ciclev10028445m.g, Ciclev10028530m.g, Ciclev10028538m.g, Ciclev10028545m.g, Ciclev10028564m.g, Ciclev10028612m.g, Ciclev10028683m.g, Ciclev10028752m.g, Ciclev10028770m.g, Ciclev10028807m.g, Ciclev10028818m.g, Ciclev10028843m.g, Ciclev10028858m.g,
Ciclev10028872m.g, Ciclev10028892m.g, Ciclev10028908m.g, Ciclev10029031m.g, Ciclev10029032m.g, Ciclev10029040m.g, Ciclev10029047m.g, Ciclev10029076m.g, Ciclev10029121m.g, Ciclev10029153m.g, Ciclev10029216m.g, Ciclev10029217m.g, Ciclev10029241m.g, Ciclev10029274m.g, Ciclev10029291m.g, Ciclev10029299m.g, Ciclev10029308m.g, Ciclev10029360m.g, Ciclev10029363m.g, Ciclev10029531m.g, Ciclev10029537m.g, Ciclev10029569m.g, Ciclev10029577m.g, Ciclev10029606m.g, Ciclev10029661m.g,
Ciclev10029687m.g, Ciclev10029696m.g, Ciclev10029706m.g, Ciclev10029783m.g, Ciclev10029838m.g, Ciclev10029850m.g, Ciclev10029866m.g, Ciclev10029900m.g, Ciclev10029922m.g, Ciclev10029936m.g, Ciclev10029950m.g, Ciclev10029962m.g, Ciclev10029992m.g, Ciclev10029999m.g, Ciclev10030002m.g, Ciclev10030008m.g, Ciclev10030031m.g, Ciclev10030080m.g, Ciclev10030081m.g, Ciclev10030103m.g, Ciclev10030134m.g, Ciclev10030173m.g, Ciclev10030232m.g, Ciclev10030245m.g, Ciclev10030248m.g,
Ciclev10030286m.g, Ciclev10030288m.g, Ciclev10030349m.g, Ciclev10030362m.g, Ciclev10030376m.g, Ciclev10030402m.g, Ciclev10030432m.g, Ciclev10030465m.g, Ciclev10030492m.g, Ciclev10030516m.g, Ciclev10030523m.g, Ciclev10030528m.g, Ciclev10030581m.g, Ciclev10030614m.g, Ciclev10030619m.g, Ciclev10030630m.g, Ciclev10030662m.g, Ciclev10030703m.g, Ciclev10030707m.g, Ciclev10030820m.g, Ciclev10030834m.g, Ciclev10030845m.g, Ciclev10030877m.g, Ciclev10030931m.g, Ciclev10030938m.g,
Ciclev10030949m.g, Ciclev10030965m.g, Ciclev10030989m.g, Ciclev10030998m.g, Ciclev10031025m.g, Ciclev10031090m.g, Ciclev10031113m.g, Ciclev10031138m.g, Ciclev10031140m.g, Ciclev10031253m.g, Ciclev10031267m.g, Ciclev10031320m.g, Ciclev10031362m.g, Ciclev10031373m.g, Ciclev10031384m.g, Ciclev10031440m.g, Ciclev10031487m.g, Ciclev10031508m.g, Ciclev10031519m.g, Ciclev10031547m.g, Ciclev10031573m.g, Ciclev10031678m.g, Ciclev10031694m.g, Ciclev10031790m.g, Ciclev10031802m.g,
Ciclev10031826m.g, Ciclev10031844m.g, Ciclev10031969m.g, Ciclev10031975m.g, Ciclev10031990m.g, Ciclev10032018m.g, Ciclev10032022m.g, Ciclev10032075m.g, Ciclev10032152m.g, Ciclev10032164m.g, Ciclev10032176m.g, Ciclev10032245m.g, Ciclev10032368m.g, Ciclev10032379m.g, Ciclev10032389m.g, Ciclev10032430m.g, Ciclev10032446m.g, Ciclev10032474m.g, Ciclev10032496m.g, Ciclev10032506m.g, Ciclev10032529m.g, Ciclev10032594m.g, Ciclev10032614m.g, Ciclev10032618m.g, Ciclev10032679m.g,
Ciclev10032694m.g, Ciclev10032741m.g, Ciclev10032797m.g, Ciclev10032836m.g, Ciclev10032872m.g, Ciclev10032885m.g, Ciclev10032901m.g, Ciclev10032943m.g, Ciclev10032948m.g, Ciclev10032969m.g, Ciclev10033072m.g, Ciclev10033102m.g, Ciclev10033194m.g, Ciclev10033206m.g, Ciclev10033243m.g, Ciclev10033244m.g, Ciclev10033260m.g, Ciclev10033266m.g, Ciclev10033283m.g, Ciclev10033289m.g, Ciclev10033304m.g, Ciclev10033324m.g, Ciclev10033335m.g, Ciclev10033338m.g, Ciclev10033363m.g,
Ciclev10033364m.g, Ciclev10033366m.g, Ciclev10033395m.g, Ciclev10033398m.g, Ciclev10033443m.g, Ciclev10033480m.g, Ciclev10033492m.g, Ciclev10033500m.g, Ciclev10033512m.g, Ciclev10033524m.g, Ciclev10033594m.g, Ciclev10033651m.g, Ciclev10033652m.g, Ciclev10033659m.g, Ciclev10033673m.g, Ciclev10033720m.g, Ciclev10033738m.g, Ciclev10033758m.g, Ciclev10033778m.g, Ciclev10033896m.g, Ciclev10033913m.g, Ciclev10033916m.g, Ciclev10033938m.g
